Lipid metabolism > glycerolipid biosynthesis > diacylglycerol > phosphatidate phosphatase (LPP-alpha)
Hordeum vulgare, MapMan bin assignment (PLAZA 5.0)

Identifier: 5.2.2.1
Parent bin: Lipid metabolism > glycerolipid biosynthesis > diacylglycerol

Genes assigned to this bin (7):
Horvu_MOREX_7H01G070900 Horvu_MOREX_3H01G054900 Horvu_MOREX_7H01G473000 Horvu_MOREX_3H01G356400 Horvu_MOREX_3H01G380800 Horvu_MOREX_1H01G536300 Horvu_MOREX_5H01G305700
